DUMP biosynthesis in Zoogloea ramigera

Class: Pyrimidine metabolism. Proteins placed by automatic annotation (unreviewed entries).

Sub-pathway: dUMP from dCTP (dUTP route)
Step 1 of 2: dCTP deaminase (EC 3.5.4.13). Genes: dcd (ZRA01_15550, A0A4Y4CTQ3)
  dCTP + H2O + H(+) = dUTP + NH4(+) [RHEA:22680]
Step 2 of 2: dUTP diphosphatase (EC 3.6.1.23). Genes: dnaS (ZRA01_09950, A0A4Y4CS98)
  dUTP + H2O = dUMP + diphosphate + H(+) [RHEA:10248]
